# Vancomycin resistance - Neisseria zalophi
KEGG pathway nzl01502
Organism: Neisseria zalophi (Prokaryotes > Bacteria > Betaproteobacteria > Neisseria)
Genes are placed on KEGG's reference pathway by orthology. The organism may not use every step.
Only part of this genome's gene assignments is listed here.
Class: Human Diseases > Drug resistance: antimicrobial

[Genes]
  D0T92_00665: phospho-N-acetylmuramoyl-pentapeptide-transferase [K01000; EC 2.7.8.13]
  alr (D0T92_09465): alanine racemase [K01775; EC 5.1.1.1]
  D0T92_00630: D-alanine--D-alanine ligase [K01921; EC 6.3.2.4]
  D0T92_00675: UDP-N-acetylmuramoyl-tripeptide--D-alanyl-D-alanine ligase [K01929; EC 6.3.2.10]
  murG (D0T92_00640): undecaprenyldiphospho-muramoylpentapeptide beta-N-acetylglucosaminyltransferase [K02563; EC 2.4.1.227]
